A KEGG organism pathway
Organism: Sulfitobacter dubius (Prokaryotes > Bacteria > Alphaproteobacteria > Sulfitobacter)
The steps and any description are KEGG's general ones. This genome's genes are matched to them by orthology.
Only part of this genome's gene assignments is listed here.

## Reactions
  Selenate => Adenylyl selenate. ATP + Selenate <=> Diphosphate + Adenylyl selenate (R04929, EC 2.7.7.4). Catalysed by bifunctional enzyme CysN/CysC: cysN (R1T39_18875); sulfate adenylyltransferase subunit 2: cysD (R1T39_18870).
  L-Selenocysteine => L-Selenocystathionine. O-Phosphorylhomoserine + L-Selenocysteine <=> L-Selenocystathionine + Orthophosphate (R04944, EC 2.5.1.48). Catalysed by cystathionine gamma-synthase: R1T39_01015.
  L-Selenocystathionine => Selenohomocysteine. L-Selenocystathionine + H2O <=> Selenohomocysteine + Ammonia + Pyruvate (R04941, EC 4.4.1.13). Catalysed by cysteine-S-conjugate beta-lyase: R1T39_09615.
  L-Selenomethionine => Methaneselenol. L-Selenomethionine + H2O <=> Methaneselenol + Ammonia + 2-Oxobutanoate (R04770, EC 4.4.1.11). Catalysed by methionine-gamma-lyase: R1T39_16035.
  L-Selenomethionine => Selenomethionyl-tRNA(Met). ATP + L-Selenomethionine + tRNA(Met) <=> AMP + Diphosphate + Selenomethionyl-tRNA(Met) (R04773, EC 6.1.1.10). Catalysed by methionyl-tRNA synthetase: metG (R1T39_00245).
  L-Selenocysteine => L-Selenocystathionine. O-Succinyl-L-homoserine + L-Selenocysteine <=> L-Selenocystathionine + Succinate (R04946, EC 2.5.1.48). Catalysed by cystathionine gamma-synthase: R1T39_01015.
  Selenite => Hydrogen selenide. Hydrogen selenide + 3 NADP+ + 3 H2O <=> Selenite + 3 NADPH + 5 H+ (R03596, EC 1.8.1.9). Catalysed by thioredoxin reductase (NADPH): trxB (R1T39_07775).
  Methylselenic acid => Methaneselenol. 2 NADPH + 2 H+ + Methylselenic acid <=> 2 NADP+ + 2 H2O + Methaneselenol (R09372, EC 1.8.1.9). Catalysed by thioredoxin reductase (NADPH): trxB.

Name of this pathway: Selenocompound metabolism - Sulfitobacter dubius
KEGG pathway sdub00450
Class: Metabolism > Metabolism of other amino acids
